Nitrogen metabolism - Mycobacterium marseillense
KEGG pathway mmal00910
Organism: Mycobacterium marseillense (Prokaryotes > Bacteria > Actinomycetota > Mycobacterium)
Genes are placed on KEGG's reference pathway by orthology. The organism may not use every step.
Class: Metabolism > Energy metabolism

The biological process of the nitrogen cycle is a complex interplay among different microorganisms catalyzing different reactions, where nitrogen is found in various oxidation states ranging from +5 in nitrate to -3 in ammonia. The core nitrogen cycle involves four reduction pathways and two oxidation pathways. Nitrogen fixation is the process of reducing atmospheric molecular nitrogen to ammonia, a biologically useful reduced form incorporated into amino acids and other vital compounds. The ability of fixing atmospheric nitrogen by the nitrogenase enzyme complex is present in restricted prokaryotes (diazotrophs). The other reduction pathways are assimilatory nitrate reduction and dissimilatory nitrate reduction both for conversion to ammonia, and denitrification. Denitrification is a respiration in which nitrate or nitrite is reduced as a terminal electron acceptor under low oxygen or anoxic conditions, producing gaseous nitrogen compounds (N2, NO and N2O) to the atmosphere. The two oxidation pathways are nitrification and anaerobic ammonium oxidation (anammox). Nitrification is the oxidation of ammonia (NH3) with oxygen into nitrite followed by the oxidation of nitrite into nitrate. The first step is performed by ammonia-oxidizing microorganisms (e.g., Nitrosomonas and Nitrosococcus) and the second step by nitrite-oxidizing microorganisms (e.g., Nitrobacter). Anammox is a biochemical process of oxidizing ammonium (NH4+) into dinitrogen gas (N2) using nitrite as an electron acceptor. It occurs in the anammoxosome, a membrane bound compartment inside the cytoplasm, of anammox bacteria (e.g., Planctomycetes).

Dissimilatory nitrate reduction, nitrate => ammonia (module M00530, complete in this genome)
Step 1: Nitrate => Nitrite. Nitrite + Acceptor + H2O <=> Nitrate + Reduced acceptor (R00798, EC 1.7.99.-). Catalysed by nitrate reductase / nitrite oxidoreductase, alpha subunit: CKJ54_05890; nitrate reductase / nitrite oxidoreductase, beta subunit: narH (CKJ54_05895); nitrate reductase gamma subunit: narI (CKJ54_05905). Alternatively: Nitrate + Hydroquinone <=> Nitrite + Quinone + H2O (R09497, EC 1.7.5.1). Catalysed by nitrate reductase / nitrite oxidoreductase, alpha subunit: CKJ54_05890; nitrate reductase / nitrite oxidoreductase, beta subunit: narH; nitrate reductase gamma subunit: narI.
Step 2: Nitrite => Ammonia. Ammonia + 3 NAD+ + 2 H2O <=> Nitrite + 3 NADH + 3 H+ (R00787, EC 1.7.1.15). Catalysed by nitrite reductase (NADH) large subunit: CKJ54_22935; nitrite reductase (NADH) small subunit: nirD (CKJ54_22930).

Further reactions
* Nitric oxide => Nitrous oxide. 2 Nitric oxide + 2 Ferrocytochrome c + 2 H+ <=> Nitrous oxide + 2 Ferricytochrome c + H2O (R00294, EC 1.7.2.5). Catalysed by nitric oxide reductase subunit B: CKJ54_18335, CKJ54_08555.
* Ammonia => L-Glutamine. ATP + L-Glutamate + Ammonia <=> ADP + Orthophosphate + L-Glutamine (R00253, EC 6.3.1.2). Catalysed by glutamine synthetase: CKJ54_12020, CKJ54_16770, glnA (CKJ54_09920), glnA (CKJ54_09945).
* L-Glutamate <=> Ammonia. L-Glutamate + NAD+ + H2O <=> 2-Oxoglutarate + Ammonia + NADH + H+ (R00243, EC 1.4.1.2). Catalysed by glutamate dehydrogenase: CKJ54_07525.
* L-Glutamate <=> Ammonia. L-Glutamate + NADP+ + H2O <=> 2-Oxoglutarate + Ammonia + NADPH + H+ (R00248, EC 1.4.1.13). Catalysed by glutamate synthase (NADPH) large chain: CKJ54_00780; glutamate synthase (NADPH) small chain: gltD (CKJ54_00785).
* L-Glutamine => L-Glutamate. 2 L-Glutamate + NADP+ <=> L-Glutamine + 2-Oxoglutarate + NADPH + H+ (R00114, EC 1.4.1.13). Catalysed by glutamate synthase (NADPH) large chain: CKJ54_00780; glutamate synthase (NADPH) small chain: gltD.
* CO2 => HCO3-. HCO3- + H+ <=> CO2 + H2O (R10092, EC 4.2.1.1). Catalysed by carbonic anhydrase: CKJ54_06465, CKJ54_02300.
* HCO3- + Cyanate => Carbamate. Cyanate + H+ + HCO3- <=> CO2 + Carbamate (R03546, EC 4.2.1.104). Catalysed by cyanate lyase: cynS (CKJ54_21100).
* 2-Nitropropane => Nitrite. Ethylnitronate + Oxygen + Reduced FMN <=> Acetaldehyde + Nitrite + FMN + H2O (R00025, EC 1.13.12.16). Catalysed by nitronate monooxygenase: CKJ54_19340, CKJ54_11845, CKJ54_16460, CKJ54_15550, CKJ54_12820, CKJ54_23380.
* Nitrile => Ammonia. Nitrile + 2 H2O <=> Carboxylate + Ammonia (R00540, EC 3.5.5.1). Catalysed by nitrilase: CKJ54_19180.

Other genes on the map
* CKJ54_08870: NarK/NasA family nitrate transporter [K02575]
* CKJ54_22885: MFS transporter [K02575]
* CKJ54_22910: NarK/NasA family nitrate transporter [K02575]

Modules complete in this genome
* Dissimilatory nitrate reduction, nitrate => ammonia (M00530)
